Organism: Lachnobacterium bovis DSM 14045. Proteins placed by automatic annotation (unreviewed entries).

Sub-pathway: formate from pyruvate
Step 1 of 1: formate C-acetyltransferase (EC 2.3.1.54). Genes: SAMN02910414_02091 (A0A1H3LQP9)
  formate + acetyl-CoA = pyruvate + CoA [RHEA:11844]

Pathway: pyruvate fermentation (fermentation) in Lachnobacterium bovis DSM 14045.
